Novobiocin biosynthesis - Ornithinimicrobium avium
KEGG pathway orn00401
Organism: Ornithinimicrobium avium (Prokaryotes > Bacteria > Actinomycetota > Ornithinimicrobium)
The steps and any description are KEGG's general ones. This genome's genes are matched to them by orthology.
Only part of this genome's gene assignments is listed here.
Class: Metabolism > Biosynthesis of other secondary metabolites

[Reactions]
- L-Tyrosine <=> 3-(4-Hydroxyphenyl)pyruvate. L-Tyrosine + 2-Oxoglutarate <=> 3-(4-Hydroxyphenyl)pyruvate + L-Glutamate (R00734, EC 2.6.1.1, 2.6.1.9). Catalysed by aspartate aminotransferase: DV701_09325, DV701_11875, DV701_16790; histidinol-phosphate aminotransferase: hisC (DV701_03260), hisC (DV701_09585).
- Prephenate => 3-(4-Hydroxyphenyl)pyruvate. Prephenate + NAD+ <=> 3-(4-Hydroxyphenyl)pyruvate + CO2 + NADH + H+ (R01728, EC 1.3.1.12). Catalysed by chorismate mutase / prephenate dehydrogenase: DV701_07180.
